GDP-alpha-D-mannose biosynthesis in Lichtheimia corymbifera JMRC:FSU:9682

Class: Nucleotide-sugar biosynthesis. Proteins placed by automatic annotation (unreviewed entries).

Sub-pathway: alpha-D-mannose 1-phosphate from D-fructose 6-phosphate
Step 1 of 2: mannose-6-phosphate isomerase (EC 5.3.1.8). Genes: LCOR_04830.1 (A0A068RUW2)
  D-mannose 6-phosphate = D-fructose 6-phosphate [RHEA:12356]
Step 2 of 2: phosphomannomutase (EC 5.4.2.8). Genes: LCOR_02780.1 (A0A068RN33)
  alpha-D-mannose 1-phosphate = D-mannose 6-phosphate [RHEA:11140]

Sub-pathway: GDP-alpha-D-mannose from alpha-D-mannose 1-phosphate (GTP route)
Step 1 of 1: mannose-1-phosphate guanylyltransferase (EC 2.7.7.13). Genes: LCOR_00220.1 (A0A068REN3), LCOR_07861.1 (A0A068S3A8)
  alpha-D-mannose 1-phosphate + GTP + H(+) = GDP-alpha-D-mannose + diphosphate [RHEA:15229]
